Glycerol fermentation in Tuber melanosporum Mel28

Class: Polyol metabolism. Proteins placed by automatic annotation (unreviewed entries).

Sub-pathway: glycerone phosphate from glycerol (oxidative route)
Step 2 of 2: glycerone kinase (EC 2.7.1.29); triokinase (EC 2.7.1.28). Genes: GSTUM_00007624001 (D5GGZ0)
  dihydroxyacetone + ATP = dihydroxyacetone phosphate + ADP + H(+) [RHEA:15773]
  D-glyceraldehyde + ATP = D-glyceraldehyde 3-phosphate + ADP + H(+) [RHEA:13941]
